One subsystem of EMBL GEMs Sulfurospirillum arsenophilum NBRC 109478, a genome-scale metabolic model of Sulfurospirillum arsenophilum NBRC 109478: 32 reactions and 18 genes.
The model file names no subsystems; reactions are grouped by the subsystem or pathway that their identifiers have in BiGG, VMH, KEGG or MetaCyc, so a group may be only a fragment of its pathway.

1. 4 aminobutyrate reversible transport in via proton symport
   4-Aminobutanoate [extracellular space] + H+ [extracellular space] <-> 4-Aminobutanoate [cytosol] + H+ [cytosol]

2. Acetaldehyde reversible transport
   Acetaldehyde [extracellular space] <-> Acetaldehyde [cytosol]
   Genes: none (spontaneous)

3. L alanine reversible transport via proton symport
   L-Alanine [extracellular space] + H+ [extracellular space] <-> L-Alanine [cytosol] + H+ [cytosol]
   Genes: WP_041958511.1

4. Alanine-Sodium symporter
   L-Alanine [extracellular space] + Sodium [extracellular space] -> L-Alanine [cytosol] + Sodium [cytosol]
   Genes: WP_041958511.1

5. Aspartate transport via proton symport (2 H)
   L-Aspartate [extracellular space] + 2 H+ [extracellular space] -> L-Aspartate [cytosol] + 2 H+ [cytosol]
   Genes: WP_084218437.1

6. Benzoate transport (diffusion)
   Benzoate [extracellular space] <-> Benzoate [cytosol]
   Genes: none (spontaneous)

7. CO2 transporter via diffusion
   CO2 [extracellular space] <-> CO2 [cytosol]
   Genes: none (spontaneous)

8. D lactate transport via proton symport
   H+ [extracellular space] + D-Lactate [extracellular space] <-> H+ [cytosol] + D-Lactate [cytosol]
   Genes: WP_041956994.1

9. Fumarate transport via proton symport (2 H)
   Fumarate [extracellular space] + 2 H+ [extracellular space] -> Fumarate [cytosol] + 2 H+ [cytosol]
   Genes: WP_084218437.1

10. Glyceraldehyde facilitated diffusion
   D-Glyceraldehyde [extracellular space] <-> D-Glyceraldehyde [cytosol]

11. Glycolate transport via proton symport, reversible
   Glycolate [extracellular space] + H+ [extracellular space] <-> Glycolate [cytosol] + H+ [cytosol]
   Genes: WP_041956994.1

12. Glycine reversible transport via proton symport
   Glycine [extracellular space] + H+ [extracellular space] <-> Glycine [cytosol] + H+ [cytosol]
   Genes: WP_041958511.1

13. H2O transport via diffusion
   H2O [extracellular space] <-> H2O [cytosol]
   Genes: none (spontaneous)

14. H2St
   Hydrogen sulfide [extracellular space] <-> Hydrogen sulfide [cytosol]
   Genes: none (spontaneous)

15. Hypoxanthine reversible transport via proton symport
   H+ [extracellular space] + Hypoxanthine [extracellular space] -> H+ [cytosol] + Hypoxanthine [cytosol]

16. Potassium reversible transport  via proton symport
   H+ [extracellular space] + Potassium [extracellular space] -> H+ [cytosol] + Potassium [cytosol]
   Genes: WP_041956960.1 or WP_041957835.1 or WP_041957990.1 or (WP_041957989.1 and WP_041957990.1)

17. L lactate reversible transport via proton symport
   H+ [extracellular space] + L-Lactate [extracellular space] <-> H+ [cytosol] + L-Lactate [cytosol]
   Genes: WP_041956994.1

18. Malate transport via proton symport (2 H)
   2 H+ [extracellular space] + L-Malate [extracellular space] -> 2 H+ [cytosol] + L-Malate [cytosol]
   Genes: WP_084218437.1

19. Alpha ketoglutaratemalate transporter
   2-Oxoglutarate [cytosol] + L-Malate [extracellular space] <-> L-Malate [cytosol] + 2-Oxoglutarate [extracellular space]
   Genes: WP_041958747.1

20. 2 oxoglutarate reversible transport via symport
   2-Oxoglutarate [extracellular space] + H+ [extracellular space] <-> 2-Oxoglutarate [cytosol] + H+ [cytosol]
   Genes: WP_041958747.1

21. Sodium proton antiporter  HNA is 11
   Sodium [cytosol] + H+ [extracellular space] -> H+ [cytosol] + Sodium [extracellular space]
   Genes: WP_041960377.1 or WP_052433608.1

22. Ammonia reversible transport
   Ammonium [extracellular space] <-> Ammonium [cytosol]
   Genes: WP_041955976.1 or WP_041958037.1 (can also be spontaneous)

23. O2 transport  diffusion
   O2 [extracellular space] <-> O2 [cytosol]
   Genes: none (spontaneous)

24. Phosphate reversible transport via symport
   H+ [extracellular space] + Phosphate [extracellular space] <-> H+ [cytosol] + Phosphate [cytosol]
   Genes: WP_041956377.1

25. L proline reversible transport via proton symport
   H+ [extracellular space] + L-Proline [extracellular space] <-> H+ [cytosol] + L-Proline [cytosol]
   Genes: WP_041957398.1

26. L-serine via sodium symport
   Sodium [extracellular space] + L-Serine [extracellular space] -> Sodium [cytosol] + L-Serine [cytosol]
   Genes: WP_041959308.1

27. Spermidine transport out via proton antiport
   Spermidine [cytosol] + H+ [extracellular space] -> H+ [cytosol] + Spermidine [extracellular space]

28. L-threonine  via sodium symport
   Sodium [extracellular space] + L-Threonine [extracellular space] -> Sodium [cytosol] + L-Threonine [cytosol]
   Genes: WP_041959308.1

29. Uracil transport via facilated diffusion
   Uracil [extracellular space] <-> Uracil [cytosol]
   Genes: WP_041958509.1

30. Citrate transport via succinate antiport
   Succinate [cytosol] + Citrate [extracellular space] -> Citrate [cytosol] + Succinate [extracellular space]
   Genes: WP_041960035.1

31. Succinate transport via proton symport (2 H)
   2 H+ [extracellular space] + Succinate [extracellular space] -> 2 H+ [cytosol] + Succinate [cytosol]
   Genes: WP_084218437.1

32. Succinate transport via proton symport
   H+ [extracellular space] + Succinate [extracellular space] <-> H+ [cytosol] + Succinate [cytosol]
   Genes: WP_041957279.1 or WP_041958747.1

Subsystem: Transport, extracellular